MapMan bin: Cellular respiration > tricarboxylic acid cycle > succinate dehydrogenase complex > assembly > assembly factor (SDHAF4)
Species: Gossypium hirsutum
Database: MapMan bin assignment (PLAZA 5.0)
Identifier: 2.3.6.2.2
Parent bin: Cellular respiration > tricarboxylic acid cycle > succinate dehydrogenase complex > assembly

Genes assigned to this bin (2):
- Gohir.D11G014400
- Gohir.A11G014200
